Organism: Pseudoalteromonas ruthenica. Proteins placed by automatic annotation (unreviewed entries).

Other members. Genes: tyrA (TW72_04430, A0A0F4Q2P9)

Pathway: L-tyrosine biosynthesis (amino-acid biosynthesis) in Pseudoalteromonas ruthenica.
